5-phospho-alpha-D-ribose 1-diphosphate biosynthesis in Caligus clemensi

Class: Metabolic intermediate biosynthesis. Proteins placed by automatic annotation (unreviewed entries).

Sub-pathway: 5-phospho-alpha-D-ribose 1-diphosphate from D-ribose 5-phosphate (route I)
Step 1 of 1: ribose-phosphate diphosphokinase (EC 2.7.6.1). Genes: PRPS1 (C1C0S2)
  D-ribose 5-phosphate + ATP = 5-phospho-alpha-D-ribose 1-diphosphate + AMP + H(+) [RHEA:15609]
